# DNA replication - Vibrio atlanticus
KEGG pathway vsp03030
Organism: Vibrio atlanticus (Prokaryotes > Bacteria > other Gammaproteobacteria > Vibrio)
The steps and any description are KEGG's general ones. This genome's genes are matched to them by orthology.
Class: Genetic Information Processing > Replication and repair

A complex network of interacting proteins and enzymes is required for DNA replication. Generally, DNA replication follows a multistep enzymatic pathway. At the DNA replication fork, a DNA helicase (DnaB or MCM complex) precedes the DNA synthetic machinery and unwinds the duplex parental DNA in cooperation with the SSB or RPA. On the leading strand, replication occurs continuously in a 5 to 3 direction, whereas on the lagging strand, DNA replication occurs discontinuously by synthesis and joining of short Okazaki fragments. In prokaryotes, the leading strand replication apparatus consists of a DNA polymerase (pol III core), a sliding clamp (beta), and a clamp loader (gamma delta complex). The DNA primase (DnaG) is needed to form RNA primers. Normally, during replication of the lagging-strand DNA template, an RNA primer is removed either by an RNase H or by the 5 to 3 exonuclease activity of DNA pol I, and the DNA ligase joins the Okazaki fragments. In eukaryotes, three DNA polymerases (alpha, delta, and epsilon) have been identified. DNA primase forms a permanent complex with DNA polymerase alpha. PCNA and RFC function as a clamp and a clamp loader. FEN 1 and RNase H1 remove the RNA from the Okazaki fragments and DNA ligase I joins the DNA.

Genes:
- VS_1253: putative exonuclease [K02342; EC 2.7.7.7]
- VS_1822: DNA polymerase III polC-type [K02342; EC 2.7.7.7]
- VS_2324: DNA polymerase III, epsilon subunit [K02342; EC 2.7.7.7]
- VS_2941: putative DNA polymerase III, epsilon subunit [K02342; EC 2.7.7.7]
- VS_II1160: DNA polymerase III, alpha subunit [K02342; EC 2.7.7.7]
- VS_2337: DNA polymerase III alpha subunit [K02337; EC 2.7.7.7]
- VS_0915: DNA polymerase III subunit tau [K02343; EC 2.7.7.7]
- VS_1030: DNA polymerase III delta' subunit [K02341; EC 2.7.7.7]
- VS_0716: DNA polymerase III, delta subunit [K02340; EC 2.7.7.7]
- VS_2469: Similar to DNA polymerase III, psi subunit [K02344; EC 2.7.7.7]
- VS_2731: DNA polymerase III chi subunit [K02339; EC 2.7.7.7]
- VS_0011: DNA polymerase III beta subunit [K02338; EC 2.7.7.7]
- VS_0284: Replicative DNA helicase [K02314; EC 5.6.2.3]
- VS_0398: DNA primase [K02316; EC 2.7.7.101]
- VS_0323: Single-strand binding protein (SSB) (Helix-destabilizing protein) [K03111]
- VS_1653: putative Ribonuclease HI [K03469; EC 3.1.26.4]
- VS_2153: Ribonuclease HI [K03469; EC 3.1.26.4]
- VS_2325: Ribonuclease HI [K03469; EC 3.1.26.4]
- VS_2338: Ribonuclease HII [K03470; EC 3.1.26.4]
- VS_0108: DNA polymerase I [K02335; EC 2.7.7.7]
- VS_2286: DNA ligase [K01972; EC 6.5.1.2]
